Organism: Phaseolus vulgaris
Source: PlantRegMap
Method: promoter scan with the factor's binding motif, no further support

Genes with the motif in their promoter (404):
Phvul.009G114600, Phvul.007G087700, Phvul.001G261500, Phvul.007G118900, Phvul.010G140600, Phvul.008G013600, Phvul.007G018900, Phvul.002G244000, Phvul.003G112100, Phvul.007G085600, Phvul.011G160300, Phvul.002G127100, Phvul.002G221200, Phvul.011G018300, Phvul.004G158200, Phvul.006G011500, Phvul.007G269600, Phvul.008G027700, Phvul.006G145500, Phvul.006G086200, Phvul.006G081300, Phvul.008G291300, Phvul.004G021200, Phvul.001G177200, Phvul.007G222100,
Phvul.008G257400, Phvul.004G106500, Phvul.003G061100, Phvul.003G036200, Phvul.003G122500, Phvul.005G135500, Phvul.009G232500, Phvul.009G185600, Phvul.010G069300, Phvul.008G011400, Phvul.003G188400, Phvul.002G164200, Phvul.009G247900, Phvul.008G163800, Phvul.008G034200, Phvul.002G306600, Phvul.002G297800, Phvul.007G216400, Phvul.007G125100, Phvul.007G108400, Phvul.003G053200, Phvul.011G123800, Phvul.006G006000, Phvul.007G247500, Phvul.004G017700,
Phvul.001G251700, Phvul.008G055600, Phvul.009G011000, Phvul.003G112800, Phvul.006G205500, Phvul.011G135800, Phvul.008G082100, Phvul.011G147100, Phvul.011G207400, Phvul.009G173100, Phvul.006G019500, Phvul.009G039000, Phvul.007G039400, Phvul.007G168500, Phvul.011G100800, Phvul.008G163900, Phvul.009G142900, Phvul.001G044100, Phvul.006G130600, Phvul.004G158300, Phvul.011G182800, Phvul.002G159800, Phvul.007G270000, Phvul.001G240400, Phvul.009G240500,
Phvul.009G244400, Phvul.001G164900, Phvul.002G223400, Phvul.005G016400, Phvul.005G001700, Phvul.010G038900, Phvul.006G183800, Phvul.003G185400, Phvul.008G177300, Phvul.L009400, Phvul.007G060000, Phvul.003G073700, Phvul.006G066600, Phvul.004G112300, Phvul.009G159200, Phvul.011G041100, Phvul.006G040100, Phvul.003G135200, Phvul.002G019000, Phvul.008G156500, Phvul.010G137300, Phvul.011G112700, Phvul.008G127200, Phvul.002G166100, Phvul.006G035400,
Phvul.001G164500, Phvul.002G324700, Phvul.007G121500, Phvul.005G160400, Phvul.008G186100, Phvul.008G273200, Phvul.003G111000, Phvul.003G059300, Phvul.010G074900, Phvul.008G129600, Phvul.006G053600, Phvul.003G133400, Phvul.006G130000, Phvul.007G174500, Phvul.002G187700, Phvul.007G193900, Phvul.011G151400, Phvul.001G164100, Phvul.011G198100, Phvul.006G167000, Phvul.009G056400, Phvul.010G056700, Phvul.010G083400, Phvul.011G078900, Phvul.003G111400,
Phvul.008G152600, Phvul.006G129800, Phvul.010G150200, Phvul.005G179200, Phvul.006G129900, Phvul.011G213100, Phvul.011G062400, Phvul.009G008800, Phvul.007G105300, Phvul.008G232500, Phvul.007G092500, Phvul.006G038900, Phvul.003G171200, Phvul.008G092400, Phvul.009G167700, Phvul.004G037000, Phvul.001G020400, Phvul.007G212100, Phvul.001G177000, Phvul.002G153300, Phvul.005G053800, Phvul.003G243400, Phvul.002G202700, Phvul.004G113100, Phvul.004G069400,
Phvul.004G169000, Phvul.003G079000, Phvul.001G022200, Phvul.004G116000, Phvul.002G044100, Phvul.004G061000, Phvul.002G255900, Phvul.004G036200, Phvul.002G135100, Phvul.001G072100, Phvul.007G039500, Phvul.002G331000, Phvul.005G180600, Phvul.007G012800, Phvul.003G149800, Phvul.001G203000, Phvul.008G261700, Phvul.001G079600, Phvul.011G065900, Phvul.011G086700, Phvul.001G229200, Phvul.009G155400, Phvul.011G092700, Phvul.004G101900, Phvul.003G218900,
Phvul.006G033200, Phvul.009G225500, Phvul.006G108400, Phvul.001G199800, Phvul.006G154700, Phvul.006G162000, Phvul.008G197100, Phvul.004G174900, Phvul.009G123400, Phvul.006G119500, Phvul.010G065200, Phvul.011G025700, Phvul.002G003900, Phvul.001G013000, Phvul.005G086800, Phvul.009G213800, Phvul.009G228700, Phvul.010G135500, Phvul.002G288100, Phvul.009G230000, Phvul.011G094700, Phvul.004G158100, Phvul.002G275400, Phvul.003G125100, Phvul.004G039400,
Phvul.007G137100, Phvul.002G144800, Phvul.003G205200, Phvul.004G119200, Phvul.007G002900, Phvul.001G242800, Phvul.011G181600, Phvul.001G110200, Phvul.007G223400, Phvul.007G102900, Phvul.006G075600, Phvul.002G296100, Phvul.009G203800, Phvul.008G143600, Phvul.003G291000, Phvul.003G083400, Phvul.007G078400, Phvul.007G179200, Phvul.008G206600, Phvul.001G109400, Phvul.008G008400, Phvul.001G013600, Phvul.008G127800, Phvul.008G135100, Phvul.009G234600,
Phvul.011G058800, Phvul.010G069000, Phvul.009G089600, Phvul.008G074500, Phvul.006G215700, Phvul.003G112200, Phvul.006G183700, Phvul.006G096100, Phvul.006G097900, Phvul.007G126500, Phvul.007G160000, Phvul.005G004600, Phvul.005G123400, Phvul.004G100600, Phvul.001G003400, Phvul.008G165100, Phvul.001G090800, Phvul.001G039800, Phvul.004G062300, Phvul.006G046300, Phvul.006G041600, Phvul.004G111900, Phvul.008G003500, Phvul.003G244500, Phvul.011G023500,
Phvul.006G020900, Phvul.010G090900, Phvul.006G202000, Phvul.005G156400, Phvul.009G044100, Phvul.003G252200, Phvul.008G171800, Phvul.011G216800, Phvul.008G233500, Phvul.010G049600, Phvul.004G026200, Phvul.003G031000, Phvul.006G069100, Phvul.009G001200, Phvul.006G039900, Phvul.005G185200, Phvul.008G049300, Phvul.009G015200, Phvul.006G197700, Phvul.006G190800, Phvul.001G138300, Phvul.011G195900, Phvul.001G252100, Phvul.010G141400, Phvul.003G197800,
Phvul.009G002600, Phvul.009G167300, Phvul.011G068100, Phvul.008G238200, Phvul.001G065100, Phvul.003G115200, Phvul.004G086400, Phvul.005G024300, Phvul.005G038500, Phvul.002G094400, Phvul.007G106800, Phvul.002G299100, Phvul.008G110500, Phvul.006G165400, Phvul.007G078500, Phvul.007G219500, Phvul.003G067800, Phvul.008G021900, Phvul.009G251000, Phvul.001G264100, Phvul.002G029900, Phvul.004G166000, Phvul.004G060600, Phvul.008G021600, Phvul.002G119600,
Phvul.008G191500, Phvul.001G189100, Phvul.006G119600, Phvul.007G159000, Phvul.001G197500, Phvul.010G115700, Phvul.002G054100, Phvul.008G042900, Phvul.007G170000, Phvul.004G130300, Phvul.002G021700, Phvul.006G001300, Phvul.002G146700, Phvul.011G061800, Phvul.003G012800, Phvul.004G060900, Phvul.002G194000, Phvul.006G116000, Phvul.007G181300, Phvul.002G205200, Phvul.001G041000, Phvul.007G274400, Phvul.009G009300, Phvul.008G209000, Phvul.004G061100,
Phvul.007G045100, Phvul.001G211100, Phvul.007G157700, Phvul.011G194700, Phvul.001G080300, Phvul.008G259700, Phvul.006G074300, Phvul.003G101800, Phvul.010G049000, Phvul.001G067100, Phvul.010G058800, Phvul.008G192000, Phvul.007G250400, Phvul.007G175300, Phvul.010G073300, Phvul.003G249100, Phvul.009G014800, Phvul.003G198700, Phvul.006G050600, Phvul.001G092100, Phvul.003G184200, Phvul.007G140400, Phvul.011G128600, Phvul.009G132400, Phvul.008G231900,
Phvul.001G169500, Phvul.002G071000, Phvul.005G128600, Phvul.003G236600, Phvul.L008400, Phvul.003G127800, Phvul.002G213000, Phvul.009G007500, Phvul.002G132100, Phvul.002G258800, Phvul.009G077900, Phvul.009G045300, Phvul.001G050900, Phvul.008G037700, Phvul.005G080300, Phvul.009G039900, Phvul.006G149300, Phvul.007G018600, Phvul.006G027600, Phvul.008G111600, Phvul.006G144400, Phvul.008G093500, Phvul.001G159700, Phvul.008G127500, Phvul.008G035700,
Phvul.002G168400, Phvul.011G107000, Phvul.005G019500, Phvul.002G201300, Phvul.005G038400, Phvul.005G094400, Phvul.003G175300, Phvul.007G138700, Phvul.004G048000, Phvul.008G167400, Phvul.010G153500, Phvul.007G066600, Phvul.006G123900, Phvul.002G118800, Phvul.008G189100, Phvul.003G178900, Phvul.011G130400, Phvul.011G182700, Phvul.005G129200, Phvul.008G022100, Phvul.007G243500, Phvul.007G243300, Phvul.003G026300, Phvul.001G043500, Phvul.009G167400,
Phvul.004G061300, Phvul.003G048700, Phvul.001G079300, Phvul.011G133700

Regulon: Phvul.005G084600 targets
